Organism: Zea mays CML333
Source: MaizeGDB_E2P2_CML333 E2P2 pathway table (computationally predicted pathway/genome database)

Reactions in order:
1. MoO2-molybdopterin cofactor + L-cysteine + a reduced two electron carrier => thio-molybdenum cofactor + L-alanine + H2O + an oxidized electron carrier (EC 2.8.1.9)
   enzyme: molybdenum cofactor sulfurtransferase, encoded by Zm00026ab030370, Zm00026ab036910, Zm00026ab058750, Zm00026ab104670, Zm00026ab104680, Zm00026ab104700, Zm00026ab171210, Zm00026ab200450, Zm00026ab277370, Zm00026ab301040, Zm00026ab348800, Zm00026ab392360

Genes (12): Zm00026ab030370, Zm00026ab036910, Zm00026ab058750, Zm00026ab104670, Zm00026ab104680, Zm00026ab104700, Zm00026ab171210, Zm00026ab200450, Zm00026ab277370, Zm00026ab301040, Zm00026ab348800, Zm00026ab392360

The pathway described above is: thio-molybdenum cofactor biosynthesis

Identifier: PWY-5963
Synonyms: molybdenum cofactor (sulfide) biosynthesis
Pathway class: Cofactor, Carrier, and Vitamin Biosynthesis
Linked pathways: MoO2-molybdopterin cofactor -> molybdenum cofactor biosynthesis
Evidence in the reference record: experimental
References: PMID 11553608

Summary (from the reference record of this pathway):
General Background The transition element molybdenum (Mo) has been long known as an essential micronutrient across the kingdoms of plants, animals, fungi and bacteria. However, molybdate itself is catalytically inactive and, with the exception of bacterial nitrogenase, needs to be activated through complexation by a special cofactor. This molybdenum cofactor (moco) consists of a unique tricyclic pterin compound (molybdopterin) containing a Mo-binding and -coordinating dithiolene group. Moco finally binds to diverse apoproteins and confers activity to the resulting holoproteins ubiquitously involved in essential redox reactions in the global C-, N-, and S-cycles [PMID 11848841] [PMID 16307306]. Although molybdenum enzymes are found in all organism kingdoms only four enzymes have been reported in plants so far [PMID 12147719]. However, the importance of those enzymes is highlighted by the fact that unavailability of Mo, hence failure to complement the apoproteins with moco is lethal for the organism. Moco enzymes in plants are subdivided into two classes, assimilatory nitrate reductase (NADH) [PMID 3393528] and sulfite oxidase [PMID 11598126] originating from the dioxo-form of moco and xanthine dehydrogenase [PMID 14726515] and aldehyde oxidase / indole-3-acetaldehyde oxidase / abscisic aldehyde oxidase [PMID 11050171] that require the addition of a terminal inorganic sulfur to the Mo center (sulfo-form of moco) for enzymatic activity. The chemical nature and biosynthesis of moco has been investigated in detail in bacteria, e.g. [PMID 7836363, 8514783, 8514782, 1587808, 14761975]. The group of R.R. Mendel (TU Braunschweig) has considerably contributed to the corresponding research in plants which results have been summarized in several excellent reviews [PMID 16669776, 16784786, 12147719, 16234918, 9421926]. About This Pathway Plant enzymes such as aldehyde oxidase (AO) and xanthine dehydrogenase (XDH) depend on the sulfo-form of molybdenum cofactor (moco). The so called maturation of moco involves the addition of sulfur to the Mo center catalyzed by the moco sulfurase (ABA3) [PMID 11553608, 15561708]. This enzyme again is a two-domain protein that generates an enzyme-bound persulfide intermediate (ABA3-NifS domain) whereas the C-terminal domain is probably involved in recognizing target enzymes and posttranslational activation of ABA3 [PMID 11553608]. However, whether the sulfuration of moco is carried out before or after the insertion into the apoenzyme remains to be investigated.
